TRNA-queuosine biosynthesis in Halalkalibacter hemicellulosilyticusJCM 9152

Class: tRNA modification. Proteins placed by automatic annotation (unreviewed entries).

Member: preQ1 synthase (EC 1.7.1.13). Genes: queF (JCM9152_2378, W4QFT0)
  7-aminomethyl-7-carbaguanine + 2 NADP(+) = 7-cyano-7-carbaguanine + 2 NADPH + 3 H(+) [RHEA:13409]
Member: tRNA-guanosine(34) preQ1 transglycosylase (EC 2.4.2.29). Genes: tgt (JCM9152_1817, W4QEE9)
  7-aminomethyl-7-carbaguanine + guanosine(34) in tRNA = 7-aminomethyl-7-carbaguanosine(34) in tRNA + guanine [RHEA:24104]
Member: S-adenosylmethionine:tRNA ribosyltransferase-isomerase (EC 2.4.99.17). Genes: queA (JCM9152_1816, W4QEC7)
  7-aminomethyl-7-carbaguanosine(34) in tRNA + S-adenosyl-L-methionine = epoxyqueuosine(34) in tRNA + adenine + L-methionine + 2 H(+) [RHEA:32155]
Member: epoxyqueuosine reductase (EC 1.17.99.6). Genes: queG (JCM9152_1380, W4QF88)
  epoxyqueuosine(34) in tRNA + AH2 = queuosine(34) in tRNA + A + H2O [RHEA:32159]
